Gut microbiome atlas model msp_0406: Sphingolipid metabolism
Organism: unclassified Veillonellaceae (metagenomic species pangenome msp_0406)
3 reactions.
The model file names no subsystems; reactions are grouped by the subsystem or pathway that their identifiers have in BiGG, VMH, KEGG or MetaCyc, so a group may be only a fragment of its pathway.

1. beta-D-Galactosyl-1,4-beta-D-glucosylceramide galactohydrolase (rxn02409), EC 3.2.1.23
   H2O + LacCer -> beta D-Galactose + Glucocerebroside  (cytosol)

2. D-Glucosyl-N-acylsphingosine glucohydrolase (rxn01089), EC 3.2.1.45
   H2O + Glucocerebroside -> D-Glucose + Ceramide  (cytosol)

3. Digalactosylceramide galactohydrolase (rxn11587), EC 3.2.1.22
   H2O + Digalactosylceramide -> Galactose + Cerebroside  (cytosol)